# Vitamin digestion and absorption - Anopheles darlingi (American malaria mosquito)
KEGG pathway adar04977
Organism: Anopheles darlingi (American malaria mosquito) (Eukaryotes > Animals > Insects > Diptera)
The steps and any description are KEGG's general ones. This genome's genes are matched to them by orthology.
Only part of this genome's gene assignments is listed here.
Class: Organismal Systems > Digestive system

[Genes]
- dsb (125957213): lysosome membrane protein 2 [K13885]
- 125957225: scavenger receptor class B member 1-like [K13885]
- 125950697: solute carrier family 23 (nucleobase transporter), member 1 [K14611]
- 125951923: riboflavin transporter 2 [K14620]
